Pathway: Quorum sensing - Mycoplasmopsis glycophila
KEGG pathway mgly02024
Organism: Mycoplasmopsis glycophila (Prokaryotes > Bacteria > Mycoplasmatota > Mycoplasmopsis)
The steps and any description are KEGG's general ones. This genome's genes are matched to them by orthology.
Class: Cellular Processes > Cellular community - prokaryotes

Quorum sensing (QS) is a regulatory system that allows bacteria to share information about cell density and adjust gene expression accordingly. All QS bacteria produce and release chemical signal molecules called autoinducers (AIs) that increase in concentration as a function of cell density. The most commonly studied AIs belong to one of the following three categories: acylated homoserine lactones, also referred to as AI-1, used by Gram-negative bacteria; peptide signals, used by Gram-positive bacteria; and AI-2, used by both Gram-negative and Gram-positive bacteria. QS can be divided into at least 4 steps: production of AIs by the bacterial cell; release of AIs, either actively or passively, into the surrounding environment; recognition of AIs by specific receptors; and leading to changes in gene regulation once they exceed a threshold concentration. The processes controlled by QS include virulence, competence, conjugation, antibiotic production, motility, sporulation, and biofilm formation.

[Genes]
NCTC10194_00684: ABC-type oligopeptide transport system, periplasmic component [K15580]
oppB_1 (NCTC10194_00487): oligopeptide ABC transporter permease [K15581]
oppB_2 (NCTC10194_00683): Oligopeptide transport system permease protein oppB [K15581]
gsiD (NCTC10194_00486): Glutathione transport system permease protein gsiD [K15582]
oppC (NCTC10194_00682): Oligopeptide transport system permease protein oppC [K15582]
cbiO_1 (NCTC10194_00485): cobalt transporter ATP-binding subunit [K15583]
gsiA (NCTC10194_00681): ABC transporter ATP-binding protein [K15583]
pstB_1 (NCTC10194_00484): phosphate ABC transporter ATP-binding protein [K10823]
pstB_2 (NCTC10194_00680): phosphate ABC transporter ATP-binding protein [K10823]
NCTC10194_00058: putative inner membrane protein translocase component YidC [K03217]
secDF (NCTC10194_00641): bifunctional preprotein translocase subunit SecD/SecF [K12257]
NCTC10194_00261: Uncharacterised protein [K03073]
NCTC10194_00137: preprotein translocase, SecG subunit [K03075]
secY (NCTC10194_00634): preprotein translocase subunit SecY [K03076]
secA (NCTC10194_00476): preprotein translocase subunit SecA [K03070; EC 7.4.2.8]
ftsY (NCTC10194_00096): signal recognition particle-docking protein FtsY [K03110]
MCYN0099 (NCTC10194_00705): Signal recognition particle protein [K03106; EC 3.6.5.4]

[Compounds on the reference map, across all species]
Oxygen; Orthophosphate; Sulfate; Succinate semialdehyde; 4-Aminobutanoate; L-Noradrenaline; L-Adrenaline; L-Fucose; N-Butyryl-L-homoserine lactone; N-(3-Oxooctanoyl)homoserine lactone; N-Heptanoylhomoserine lactone; N-(3-Hydroxy-7-cis-tetradecenoyl)homoserine lactone; 2-Heptyl-3-hydroxy-quinolone; AI-2; 3',5'-Cyclic diGMP; CAI-1; N-Acyl-L-homoserine lactone; cis-11-Methyl-2-dodecenoic acid; 2-Heptyl-4(1H)-quinolone; N-(4-Coumaroyl)-L-homoserine lactone; (4S)-4-Hydroxy-5-phosphooxypentane-2,3-dione; N-(3-Hydroxybutanoyl)-L-homoserine lactone; N-Hexanoyl-L-homoserine lactone; N-(3-Oxohexanoyl)-L-homoserine lactone; N-Octanoyl-L-homoserine lactone; N-3-Hydroxyoctanoyl-L-homoserine lactone; N-3-Oxo-dodecanoyl-L-homoserine lactone; cis-2-Dodecenoic acid; AIP-1; CSP; CSP; Blp; SHP2; SHP3; cCF10; iCF10; cAD1; iAD1; ComX pheromone; PhrA pentapeptide; PhrC pentapeptide; PhrE pentapeptide; PhrF pentapeptide; PhrG pentapeptide; PhrH pentapeptide; PhrK pentapeptide; NprX peptide; PapR peptide; AIP-2; AIP-3; AIP-4; AgrD peptide; AgrD1 peptide; GBAP; R-THMF
